Organism: Shewanella psychrophila. Proteins placed by automatic annotation (unreviewed entries).

Member: phosphatidylglycerol--prolipoprotein diacylglyceryl transferase (EC 2.5.1.145). Genes: lgt (Sps_02820, A0A1S6HR39)
  L-cysteinyl-[prolipoprotein] + a 1,2-diacyl-sn-glycero-3-phospho-(1'-sn-glycerol) = an S-1,2-diacyl-sn-glyceryl-L-cysteinyl-[prolipoprotein] + sn-glycerol 1-phosphate + H(+) [RHEA:56712]

Pathway: lipoprotein biosynthesis (diacylglyceryl transfer) (protein modification) in Shewanella psychrophila.
